Organism: Petunia axillaris
Source: MapMan bin assignment (PLAZA 5.0)

Component CPFS5/CFIm25 (3):
Peaxi162Scf00132g01411, Peaxi162Scf00494g00412, Peaxi162Scf01464g00030

Component CPFS6/CFIm68 (2):
Peaxi162Scf00128g00625, Peaxi162Scf01164g00123

MapMan bin: RNA processing > RNA 3'-end processing > mRNA polyadenylation > Cleavage Factor I (CF-Im) complex
Identifier: 16.3.1.4
Parent bin: RNA processing > RNA 3'-end processing > mRNA polyadenylation
Child terms with annotated genes: RNA processing > RNA 3'-end processing > mRNA polyadenylation > Cleavage Factor I (CF-Im) complex > component CPFS5/CFIm25 (3); RNA processing > RNA 3'-end processing > mRNA polyadenylation > Cleavage Factor I (CF-Im) complex > component CPFS6/CFIm68 (2)
